Glutathione redox reactions II

Organism: Prunus avium
Source: Plant Reactome R-PAV-1119298

Inferred computationally, by protein orthology, from the curated rice pathway; names of forms and residue numbers follow that pathway's proteins.

Part of: Cofactor biosyntheses

Steps:

1. Glutathione-disulfide reductase
Reaction: GSSG + NADPH + H+ => 2 GSH + NADP+
Compartment: cytosol
Enzyme or catalyst: Glutathione-disulfide reductase., glutathione-disulfide reductase (NADPH) activity (EC 1.8.1.7)
Where:
  GSSG = glutathione disulfide(2-)
  GSH = glutathionate(1-)
  Glutathione-disulfide reductase. = any of Pav_sc0000045.1_g070.1.mk, Pav_sc0000983.1_g220.1.mk
Follows, from another pathway: glutathione peroxidase (in Glutathione redox reactions I)
Leads on, in another pathway, to: glutathione peroxidase (in Glutathione redox reactions I)

Members (2): Pav_sc0000045.1_g070.1.mk, Pav_sc0000983.1_g220.1.mk